One subsystem of EMBL GEMs Arcobacter thereius LMG 24486, a genome-scale metabolic model of Arcobacter thereius LMG 24486: 3 reactions and 4 genes.
The model file names no subsystems; reactions are grouped by the subsystem or pathway that their identifiers have in BiGG, VMH, KEGG or MetaCyc, so a group may be only a fragment of its pathway.

reaction | equation | compartment | EC | gene rule | PMID
C180SN | Acetoacetyl-ACP + 23 H+ + 7 Malonyl-[acyl-carrier protein] + 16 NADPH → 7 Acyl carrier protein + 7 CO2 + 8 H2O + 16 NADP+ + Octadecanoyl-ACP (n-C18:0ACP) | cytosol | - | WP_066172611.1 and WP_066180692.1 and WP_066182720.1 and WP_066182723.1 | -
KAS HP | 2 H+ + Malonyl-[acyl-carrier protein] + Myristoyl-ACP (n-C14:0ACP) + NADPH → R-3-hydroxypalmitoyl-[acyl-carrier protein] + Acyl carrier protein + CO2 + NADP+ | cytosol | - | - | -
KAS HP2 | 2 H+ + Malonyl-[acyl-carrier protein] + NADPH + Palmitoyl-ACP (n-C16:0ACP) → (R)-3-Hydroxyoctadecanoyl-[acyl-carrier protein] + Acyl carrier protein + CO2 + NADP+ | cytosol | - | WP_066172611.1 and WP_066180692.1 and WP_066182720.1 and WP_066182723.1 | -

Genes: WP_066172611.1, WP_066180692.1, WP_066182720.1, WP_066182723.1

Subsystem: Fatty acid synthesis